A KEGG organism pathway
Organism: Ischnura elegans (blue-tailed damselfly) (Eukaryotes > Animals > Insects > other Insecta)
The steps and any description are KEGG's general ones. This genome's genes are matched to them by orthology.

Reaction sequence 1 (genes listed for only part of it)
1. Heparan sulfate <=> (GlcA)2 (GlcN)1 (GlcNAc)1 (LIdoA)1 (S)4. Heparan sulfate + H2O <=> Heparan sulfate + G13034 (R07811, EC 3.2.1.166). Catalysed by heparanase: LOC124154110 (124154110).
2. (GlcA)2 (GlcN)1 (GlcNAc)1 (LIdoA)1 (S)4 => (GlcA)2 (GlcN)1 (GlcNAc)1 (LIdoA)1 (S)3. Reaction R07812. No gene is listed for this step.
3. (GlcA)2 (GlcN)1 (GlcNAc)1 (LIdoA)1 (S)3 => (GlcA)2 (GlcN)1 (GlcNAc)1 (S)3. Reaction R07813. No gene is listed for this step.
4. (GlcA)2 (GlcN)1 (GlcNAc)1 (S)3 => (GlcA)2 (GlcN)1 (GlcNAc)1 (S)2. G13036 + H2O <=> G13037 + Sulfate (R07814, EC 3.10.1.1). Catalysed by N-sulfoglucosamine sulfohydrolase: 124169037.
5. (GlcA)2 (GlcN)1 (GlcNAc)1 (S)2 => (GlcA)2 (GlcNAc)2 (S)2. Acetyl-CoA + G13037 <=> CoA + G13038 (R07815, EC 2.3.1.78). Catalysed by heparan-alpha-glucosaminide N-acetyltransferase: Hgsnat (124160085), LOC124160099 (124160099).
6. (GlcA)2 (GlcNAc)2 (S)2 => (GlcA)2 (GlcNAc)1 (S)2. G13038 + H2O <=> G13039 + N-Acetyl-D-glucosamine (R07816, EC 3.2.1.50). Catalysed by alpha-N-acetylglucosaminidase: Naglu (124160661).
7. (GlcA)2 (GlcNAc)1 (S)2 => (GlcA)2 (GlcNAc)1 (S)1. Reaction R07817. No gene is listed for this step.
8. (GlcA)2 (GlcNAc)1 (S)1 => (GlcA)1 (GlcNAc)1 (S)1. G13040 + H2O <=> G09660 + D-Glucuronate (R07818, EC 3.2.1.31). Catalysed by beta-glucuronidase: 124159451, 124163215.
9. (GlcA)1 (GlcNAc)1 (S)1 => (GlcA)1 (GlcNAc)1. Reaction R07819. No gene is listed for this step.

Reaction sequence 2 (genes listed for only part of it)
1. Keratan sulfate => (Gal)2 (GlcNAc)2 (S)3. Reaction R07805. No gene is listed for this step.
2. (Gal)2 (GlcNAc)2 (S)3 => (Gal)2 (GlcNAc)2 (S)2. Reaction R07806. No gene is listed for this step.
3. (Gal)2 (GlcNAc)2 (S)2 => (Gal)1 (GlcNAc)2 (S)2. G01977 + H2O <=> G13073 + D-Galactose (R07807, EC 3.2.1.23). Catalysed by beta-galactosidase: Ect3 (124157216).
4. (Gal)1 (GlcNAc)2 (S)2 => (Gal)1 (GlcNAc)2 (S)1. Reaction R07808. No gene is listed for this step.
5. (Gal)1 (GlcNAc)2 (S)1 => (Gal)1 (GlcNAc)1 (S)1. G13074 + H2O <=> G01391 + N-Acetyl-D-glucosamine (R07809, EC 3.2.1.52). Catalysed by hexosaminidase: 124165299, Hexo1 (124163581), 124163835.
- Alternative to steps 4-5: (Gal)1 (GlcNAc)2 (S)2 => (Gal)1 (GlcNAc)1 (S)1. G13073 + H2O <=> G01391 + N-Acetyl-D-glucosamine 6-sulfate (R07810, EC 3.2.1.52). Catalysed by hexosaminidase: 124165299, Hexo1, 124163835.

Reaction sequence 3
1. (GalNAc)2 (GlcA)1 (S)2 => (GalNAc)2 (GlcA)1 (S)1. G12336 + H2O <=> G13043 + Sulfate (R07823, EC 3.1.6.12). Catalysed by arylsulfatase B: 124161953, 124162067, 124162322, 124162383, 124162528, 124162636, 124162661.
2. (GalNAc)2 (GlcA)1 (S)1 => DWA-2. G13043 + H2O <=> DWA-2 + N-Acetylgalactosamine (R07824, EC 3.2.1.35). Catalysed by hyaluronoglucosaminidase: 124166482.

Further reactions
- (GalNAc)2 (GlcA)1 (S)2 => DWA-2. G12336 + H2O <=> DWA-2 + N-Acetylgalactosamine 4-sulfate (R07825, EC 3.2.1.35). Catalysed by hyaluronoglucosaminidase: 124166482.
- Hyaluronic acid => (GlcA)2 (GlcNAc)2. Hyaluronic acid + H2O <=> Hyaluronic acid + G00526 (R10905, EC 3.2.1.35). Catalysed by hyaluronoglucosaminidase: 124166482.
- (GlcA)2 (GlcNAc)2 => (GlcA)1 (GlcNAc)2. G00526 + H2O <=> G00711 + D-Glucuronate (R10830, EC 3.2.1.31). Catalysed by beta-glucuronidase: 124159451, 124163215.

Name of this pathway: Glycosaminoglycan degradation - Ischnura elegans (blue-tailed damselfly)
KEGG pathway iel00531
Class: Metabolism > Glycan biosynthesis and metabolism
